A KEGG organism pathway
Organism: Anopheles coustani (Eukaryotes > Animals > Insects > Diptera)
Genes are placed on KEGG's reference pathway by orthology. The organism may not use every step.
Only part of this genome's gene assignments is listed here.

Interactions and regulation (reference wiring, genes placed by orthology)
- por activates Wnt6 group (Wnt6, Wnt4, Wnt10, wg).
- Wnt6 group activates fz4 group (fz4, fz2, fz, 131268835 [FZDN]) and arr.
- arr binds fz4 group.
- fz4 group acts indirectly on dsh.
- dsh inhibits 131259511 [GSK3B].
- dsh binds CkIIalpha/CkIIbeta.
- 131259511 [GSK3B] binds 131264453 [FRAT2].
- 131259511 [GSK3B] inhibits arm by phosphorylation.
- 131264453 [FRAT2] binds dsh.
- arm activates pan.
- pan induces expression of Jra and 131271825 [CCND2].
- Notum inhibits Wnt6 group.
- Axn binds 131266389 [CSNK1E], dsh, 131259511 [GSK3B] and arm.
- Psn activates arm.
- 131262785 [LZTS2] inhibits arm.
- Tak1 phosphorylates nmo.
- nmo inhibits pan by phosphorylation.
- pont binds pan and arm.
- Med activates pan.
- nej binds pan.
- 131269412 [WIF1] inhibits Wnt6 group.
- sina binds 131271797 [CACYBP] and arm.
- 131271797 [CACYBP] binds 131262272 [SKP1].
- 131262272 [SKP1] binds ebi.
- ebi ubiquitinates arm.
- slmb ubiquitinates arm.
- slmb binds 131262272 [SKP1].
- 131262272 [SKP1] binds Cul1.
- Cul1 binds 131266045 [RBX1].
- CtBP inhibits pan.
- p120ctn inhibits pan.
- Rho1 dissociates from DAAM.
- DAAM binds dsh.
- dsh acts indirectly on Mtl/131265100 [RAC1]/131266625 [RAC1].
- dsh binds Vang.
- fz4 group binds dlp and 131262198 [ROR1].

Genes
- por (131263770): O-palmitoleoyl transferase [K00181; EC 2.3.1.250]
- Wnt6 (131267266): wingless-type MMTV integration site family, member 6 [K00445]
- Wnt4 (131264173): wingless-type MMTV integration site family, member 9 [K01064]
- Wnt10 (131264174): wingless-type MMTV integration site family, member 10 [K01357]
- 131269412: WNT inhibitory factor 1 [K01691]
- arm (131268607): catenin beta 1 [K02105]
- Axn (131271739): axin 1 [K02157]
- dally (131261821): dally [K02306]
- dsh (131271795): segment polarity protein dishevelled [K02353]
- fz4 (131263656): frizzled 4 [K02354]
- fz2 (131271519): frizzled 5/8 [K02375]
- fz (131266000): frizzled 1/7 [K02432]
- Pkc53E (131259979): classical protein kinase C alpha type [K02677; EC 2.7.11.13]
- arr (131260702): low density lipoprotein receptor-related protein 5/6 [K03068]
- 131259511: glycogen synthase kinase 3 beta [K03083; EC 2.7.11.26]
- 131262272: S-phase kinase-associated protein 1 [K03094]
- 131264453: frequently rearranged in advanced T-cell lymphomas 2 [K03096]
- CkIIalpha (131263978): casein kinase II subunit alpha [K03097; EC 2.7.11.1]
- CkIIbeta (131260777): casein kinase II subunit beta [K03115]
- wg (131263097): wingless-type MMTV integration site family, member 1 [K03209]
- Cul1 (131267104): cullin 1 [K03347]
- slmb (131261087): F-box and WD-40 domain protein 1/11 [K03362]
- 131266045: E3 ubiquitin-protein ligase RBX1 [K03868; EC 2.3.2.32]
- 131259053: serine/threonine-protein phosphatase 2B catalytic subunit [K04348; EC 3.1.3.16]
- Mtl (131261221): ras-related C3 botulinum toxin substrate 1 [K04392]
- 131265100: ras-like GTP-binding protein RhoL [K04392]
- 131266625: ras-related protein Rac1 isoform X1 [K04392]
- Tak1 (131258987): mitogen-activated protein kinase kinase kinase 7 [K04427; EC 2.7.11.25]
- Jra (131263129): transcription factor AP-1 [K04448]
- nmo (131261932): nemo like kinase [K04468; EC 2.7.11.24]
- pan (131260517): protein pangolin, isoforms A/H/I/S isoform X1 [K04491]
- CtBP (131259322): C-terminal binding protein [K04496; EC 1.1.1.428]
- nej (131269799): E1A/CREB-binding protein [K04498; EC 2.3.1.48]
- pont (131260139): RuvB-like protein 1 [K04499; EC 5.6.2.4]
- Med (131272097): mothers against decapentaplegic homolog 4 [K04501]
- Psn (131271961): presenilin 1 [K04505; EC 3.4.23.-]
- sina (131263110): E3 ubiquitin-protein ligase SIAH1 [K04506; EC 2.3.2.27]
- 131271797: calcyclin binding protein [K04507]
- ebi (131265484): transducin (beta)-like 1 [K04508]
- Vang (131271807): vang-like [K04510]
- DAAM (131271967): dishevelled associated activator of morphogenesis [K04512]
- Rho1 (131266345): Ras homolog gene family, member A [K04513]
- CaMKII (131269813): calcium/calmodulin-dependent protein kinase (CaM kinase) II [K04515; EC 2.7.11.17]
- stan (131265000): cadherin EGF LAG seven-pass G-type receptor 1 [K04600]
- 131268835: frizzled [K04690]
- 131262198: receptor tyrosine kinase-like orphan receptor 1 [K05122; EC 2.7.10.1]
- 131261129: serine/threonine-protein phosphatase 2B regulatory subunit [K06268]
- dlp (131262122): glypican 4 [K08110]
- rk (131263086): leucine-rich repeat-containing G protein-coupled receptor 6 [K08399]
- 131266389: casein kinase 1, epsilon [K08960; EC 2.7.11.1]
- 131271825: G1/S-specific cyclin-D2 [K10151]
- Notum (131264841): O-palmitoleoyl-L-serine hydrolase [K19882; EC 3.1.1.98]
- Cby (131259399): protein chibby 1 [K23402]
- p120ctn (131260731): catenin delta-2 [K23491]
- Smox (131267528): mothers against decapentaplegic homolog 3 [K23605]
- 131262785: leucine zipper putative tumor suppressor 2 [K26471]

This pathway is Wnt signaling pathway - Anopheles coustani.
KEGG pathway acos04310
Class: Environmental Information Processing > Signal transduction

Wnt proteins are secreted morphogens that are required for basic developmental processes, such as cell-fate specification, progenitor-cell proliferation and the control of asymmetric cell division, in many different species and organs. There are at least three different Wnt pathways: the canonical pathway, the planar cell polarity (PCP) pathway and the Wnt/Ca2+ pathway. In the canonical Wnt pathway, the major effect of Wnt ligand binding to its receptor is the stabilization of cytoplasmic beta-catenin through inhibition of the bea-catenin degradation complex. Beta-catenin is then free to enter the nucleus and activate Wnt-regulated genes through its interaction with TCF (T-cell factor) family transcription factors and concomitant recruitment of coactivators. Planar cell polarity (PCP) signaling leads to the activation of the small GTPases RHOA (RAS homologue gene-family member A) and RAC1, which activate the stress kinase JNK (Jun N-terminal kinase) and ROCK (RHO-associated coiled-coil-containing protein kinase 1) and leads to remodelling of the cytoskeleton and changes in cell adhesion and motility. WNT-Ca2+ signalling is mediated through G proteins and phospholipases and leads to transient increases in cytoplasmic free calcium that subsequently activate the kinase PKC (protein kinase C) and CAMKII (calcium calmodulin mediated kinase II) and the phosphatase calcineurin.
